Organism: Saccharicrinis carchari. Proteins placed by automatic annotation (unreviewed entries).

Sub-pathway: glycine from L-threonine
Step 1 of 2: L-threonine 3-dehydrogenase (EC 1.1.1.103). Genes: tdh (SAMN06265379_106107, A0A521DRZ9)
  L-threonine + NAD(+) = (2S)-2-amino-3-oxobutanoate + NADH + H(+) [RHEA:13161]
Step 2 of 2: glycine C-acetyltransferase (EC 2.3.1.29). Genes: kbl (SAMN06265379_103293, A0A521CPF0)
  glycine + acetyl-CoA = (2S)-2-amino-3-oxobutanoate + CoA [RHEA:20736]

Pathway: L-threonine degradation via oxydo-reductase pathway (amino-acid degradation) in Saccharicrinis carchari.
